Bordetella pertussis I518
=========================

Carbohydrate-active enzymes of this genome, by CAZy family (locus or protein name [GenBank protein]).
Taxonomy ID: 520
Lineage: cellular organisms; Bacteria; Pseudomonadati; Pseudomonadota; Betaproteobacteria; Burkholderiales; Alcaligenaceae; Bordetella
Glycoside Hydrolases (GH) in 21 proteins; GlycosylTransferases (GT) in 32 proteins; Carbohydrate Esterases (CE) in 2 proteins; Carbohydrate-Binding Modules (CBM) in 7 proteins

GH3 (1): QR54_09680 [AMT38216.1]
GH13 (4): QR54_06605 [AMT40012.1]; QR54_06635 [AMT40013.1]; QR54_06640 [AMT37714.1]; QR54_06645 (fragment) [AMT37715.1]
GH23 (2): QR54_15615 [AMT40137.1]; QR54_05310 [AMT37489.1]
GH23+CBM50+CBM50 (1): QR54_16305 [AMT39347.1]
GH24 (1): QR54_03555 [AMT37191.1]
GH31 (1): QR54_14120 [AMT38981.1]
GH73 (1): QR54_06885 (FlgJ) [AMT37756.1]
GH102 (1): QR54_16575 [AMT39394.1]
GH103 (2): QR54_04800 [AMT37410.1]; QR54_10840 [AMT38417.1]
GHnc (3): QR54_09335 [AMT38162.1]; QR54_16985 [AMT39456.1]; QR54_08595 [AMT38050.1]
GT2 (5): QR54_08115 (fragment) [AMT40032.1]; QR54_11610 [AMT38545.1]; QR54_02110 [AMT36939.1]; QR54_09065 [AMT38121.1]; QR54_16420 [AMT39365.1]
GT4 (13): QR54_00435 [AMT36651.1]; QR54_00450 [AMT36654.1]; QR54_15970 [AMT39291.1]; QR54_15980 [AMT39293.1]; QR54_18590 [AMT39739.1]; QR54_15965 [AMT39290.1]; QR54_08135 (TviE) [AMT37975.1]; QR54_15570 [AMT39223.1]; QR54_18875 [AMT39788.1]; QR54_15960 [AMT39289.1]; QR54_11590 [AMT38541.1]; QR54_11620 [AMT38547.1]; QR54_11605 [AMT38544.1]
GT9 (2): QR54_11575 [AMT38538.1]; QR54_00475 [AMT36659.1]
GT19 (1): QR54_07150 [AMT37803.1]
GT28 (1): QR54_15275 [AMT39177.1]
GT30 (1): QR54_00480 [AMT36660.1]
GT51 (4): QR54_13820 [AMT40113.1]; QR54_18505 [AMT39725.1]; QR54_01645 [AMT36857.1]; QR54_04655 [AMT37385.1]
GT104 (1): QR54_09315 [AMT38159.1]
GT107+GT107 (1): QR54_08160 [AMT37980.1]
GT119 (2): QR54_15280 [AMT39178.1]; QR54_01905 [AMT36902.1]
GT121 (1): QR54_12410 [AMT38689.1]
CE4+GH153 (1): QR54_09070 [AMT38122.1]
CE11 (1): QR54_15245 [AMT39171.1]
CBM48+GH13 (3): QR54_06625 [AMT37712.1]; QR54_06630 [AMT37713.1]; QR54_06620 [AMT37711.1]
CBM50 (3): QR54_10965 [AMT38438.1]; QR54_14755 [AMT39085.1]; QR54_18680 [AMT39755.1]